A KEGG organism pathway
Organism: Chryseotalea sp. WA131a (Prokaryotes > Bacteria > Bacteroidota > Chryseotalea)
Derived from the reference map by orthology, which does not show that the pathway is active here.
Only part of this genome's gene assignments is listed here.

Reactions
- L-Asparagine => L-Asparaginyl-tRNA(Asn). ATP + L-Asparagine + tRNA(Asn) <=> AMP + Diphosphate + L-Asparaginyl-tRNA(Asn) (R03648, EC 6.1.1.22). Catalysed by asparaginyl-tRNA synthetase: asnS (KA713_08300).
- L-Asparaginyl-tRNA(Asn) => L-Aspartyl-tRNA(Asn). L-Asparaginyl-tRNA(Asn) + L-Glutamate + Orthophosphate + ADP <=> L-Aspartyl-tRNA(Asn) + L-Glutamine + ATP + H2O (R04212, EC 6.3.5.6). Catalysed by aspartyl-tRNA(Asn)/glutamyl-tRNA(Gln) amidotransferase subunit A: gatA (KA713_18490); aspartyl-tRNA(Asn)/glutamyl-tRNA(Gln) amidotransferase subunit B: gatB (KA713_20840); aspartyl-tRNA(Asn)/glutamyl-tRNA(Gln) amidotransferase subunit C: gatC (KA713_00490).
- L-Cysteine => L-Cysteinyl-tRNA(Cys). ATP + L-Cysteine + tRNA(Cys) <=> AMP + Diphosphate + L-Cysteinyl-tRNA(Cys) (R03650, EC 6.1.1.16). Catalysed by cysteinyl-tRNA synthetase: cysS (KA713_05965).
- Glutaminyl-tRNA => L-Glutamyl-tRNA(Gln). Glutaminyl-tRNA + L-Glutamate + Orthophosphate + ADP <=> L-Glutamyl-tRNA(Gln) + L-Glutamine + ATP + H2O (R03905, EC 6.3.5.7). Catalysed by aspartyl-tRNA(Asn)/glutamyl-tRNA(Gln) amidotransferase subunit A: gatA; aspartyl-tRNA(Asn)/glutamyl-tRNA(Gln) amidotransferase subunit B: gatB; aspartyl-tRNA(Asn)/glutamyl-tRNA(Gln) amidotransferase subunit C: gatC.
- L-Histidine => L-Histidyl-tRNA(His). ATP + L-Histidine + tRNA(His) <=> AMP + Diphosphate + L-Histidyl-tRNA(His) (R03655, EC 6.1.1.21). Catalysed by histidyl-tRNA synthetase: hisS (KA713_04245).
- L-Lysine => L-Lysyl-tRNA. ATP + L-Lysine + tRNA(Lys) <=> AMP + Diphosphate + L-Lysyl-tRNA (R03658, EC 6.1.1.6). Catalysed by lysyl-tRNA synthetase, class II: lysS (KA713_10970).
- L-Methionine => L-Methionyl-tRNA. ATP + L-Methionine + tRNA(Met) <=> AMP + Diphosphate + L-Methionyl-tRNA (R03659, EC 6.1.1.10). Catalysed by methionyl-tRNA synthetase: metG (KA713_21700).
- L-Methionyl-tRNA + 10-Formyltetrahydrofolate <=> Tetrahydrofolate + N-Formylmethionyl-tRNA (R03940, EC 2.1.2.9). Catalysed by methionyl-tRNA formyltransferase: fmt (KA713_20000).
- L-Phenylalanine => L-Phenylalanyl-tRNA(Phe). ATP + L-Phenylalanine + tRNA(Phe) <=> AMP + Diphosphate + L-Phenylalanyl-tRNA(Phe) (R03660, EC 6.1.1.20). Catalysed by phenylalanyl-tRNA synthetase alpha chain: pheS (KA713_13880); phenylalanyl-tRNA synthetase beta chain: KA713_11400.
- L-Proline => L-Prolyl-tRNA(Pro). ATP + L-Proline + tRNA(Pro) <=> AMP + Diphosphate + L-Prolyl-tRNA(Pro) (R03661, EC 6.1.1.15). Catalysed by prolyl-tRNA synthetase: KA713_10815.
- L-Serine => L-Seryl-tRNA(Ser). ATP + L-Serine + tRNA(Ser) <=> AMP + Diphosphate + L-Seryl-tRNA(Ser) (R03662, EC 6.1.1.11). Catalysed by seryl-tRNA synthetase: serS (KA713_14195).
- L-Threonine => L-Threonyl-tRNA(Thr). ATP + L-Threonine + tRNA(Thr) <=> AMP + Diphosphate + L-Threonyl-tRNA(Thr) (R03663, EC 6.1.1.3). Catalysed by threonyl-tRNA synthetase: thrS (KA713_07440).
- L-Tryptophan => L-Tryptophanyl-tRNA(Trp). ATP + L-Tryptophan + tRNA(Trp) <=> AMP + Diphosphate + L-Tryptophanyl-tRNA(Trp) (R03664, EC 6.1.1.2). Catalysed by tryptophanyl-tRNA synthetase: trpS (KA713_08550).
- L-Aspartate => L-Aspartyl-tRNA(Asp). tRNA(Asp) + L-Aspartate + ATP <=> L-Aspartyl-tRNA(Asp) + Diphosphate + AMP (R05577, EC 6.1.1.12). Catalysed by aspartyl-tRNA synthetase: aspS (KA713_08710).
- L-Serine => L-Seryl-tRNA(Sec). ATP + L-Serine + tRNA(Sec) <=> AMP + Diphosphate + L-Seryl-tRNA(Sec) (R08218, EC 6.1.1.11). Catalysed by seryl-tRNA synthetase: serS.

Other genes on the map
- KA713_19510: tRNA-Trp [K14235]

The pathway described above: Aminoacyl-tRNA biosynthesis - Chryseotalea sp. WA131a
KEGG pathway chrw00970
Class: Genetic Information Processing > Translation
